MapMan bin: Protein homeostasis > ubiquitin-proteasome system > membrane-associated protein degradation > CDC48-NPL4-UFD1 chaperone complex > platform ATPase component CDC48
Species: Carpinus fangiana
Database: MapMan bin assignment (PLAZA 5.0)
Identifier: 19.2.4.1.1
Parent bin: Protein homeostasis > ubiquitin-proteasome system > membrane-associated protein degradation > CDC48-NPL4-UFD1 chaperone complex

Genes assigned to this bin (5):
Cfa008871, Cfa010348, Cfa017590, Cfa023837, Cfa026503
